LPS O-antigen biosynthesis in Azotobacter vinelandii DJ

Class: Bacterial outer membrane biogenesis. Proteins placed by automatic annotation (unreviewed entries).

Member: dTDP-4-dehydrorhamnose reductase (EC 1.1.1.133). Genes: Avin_06570 (C1DKP5), rfbD (Avin_15930, C1DRS0)
  dTDP-beta-L-rhamnose + NADP(+) = dTDP-4-dehydro-beta-L-rhamnose + NADPH + H(+) [RHEA:21796]
